# Coenzyme metabolism > phylloquinone biosynthesis > isochorismate synthase (ICS)

Organism: Triticum aestivum
Source: MapMan bin assignment (PLAZA 5.0)

Genes assigned to this bin (3):
- LOC123121341 (isochorismate synthase 2, chloroplastic)
- LOC123103578 (isochorismate synthase 2, chloroplastic-like)
- LOC123111778 (isochorismate synthase 2, chloroplastic)

Identifier: 7.14.2
Parent bin: Coenzyme metabolism > phylloquinone biosynthesis
